Phosphatidylethanolamine biosynthesis in Caballeronia concitans

Class: Phospholipid metabolism. Proteins placed by automatic annotation (unreviewed entries).

Sub-pathway: phosphatidylethanolamine from CDP-diacylglycerol
Step 2 of 2: phosphatidylserine decarboxylase (EC 4.1.1.65). Genes: psd (AWB72_04414, A0A658R2N6)
  a 1,2-diacyl-sn-glycero-3-phospho-L-serine + H(+) = a 1,2-diacyl-sn-glycero-3-phosphoethanolamine + CO2 [RHEA:20828]
